Pathway: Cobalamin transport and metabolism - Duganella zoogloeoides
KEGG pathway dzo04980
Organism: Duganella zoogloeoides (Prokaryotes > Bacteria > Betaproteobacteria > Duganella)
Genes are placed on KEGG's reference pathway by orthology. The organism may not use every step.
Class: Organismal Systems > Digestive system

## Interactions and regulation (reference wiring, genes placed by orthology)
- Key: -> activation, -| inhibition, => induced expression, =| repressed expression, --- binding, -+- dissociation, ..> indirect effect, -/- lost interaction, ... state change.
- SR858_02670 [MMAB] -> Cob(II)alamin (binding/association)

## Genes
- SR858_02670: cob(I)yrinic acid a,c-diamide adenosyltransferase [K00798; EC 2.5.1.17]
- metH (SR858_02270): methionine synthase [K00548; EC 2.1.1.13]
